Organism: Solanum tuberosum
Source: MapMan bin assignment (Mercator4 v7, UniTato)

Cation:proton antiporter *(NHX1/2/3) (5):
Sotub10g005520, Soltu.DM.01G037640, Soltu.DM.06G000780, PGSC0003DMG400034953, Soltu.DM.01G022600

Sodium ion:proton antiporter *(NHX5/6) (3):
Soltu.DM.04G020790, Soltu.DM.04G020800, Sotub04g020090

3 (2):
Soltu.DM.01G000050, Soltu.DM.04G012030

MapMan bin: Solute transport > carrier-mediated transport > CPA-type transporter superfamily > CPA group-1 transporter activities
Identifier: 24.2.7.1
Parent bin: Solute transport > carrier-mediated transport > CPA-type transporter superfamily
Child terms with annotated genes: Solute transport > carrier-mediated transport > CPA-type transporter superfamily > CPA group-1 transporter activities > cation:proton antiporter *(NHX1/2/3) (5); Solute transport > carrier-mediated transport > CPA-type transporter superfamily > CPA group-1 transporter activities > sodium ion:proton antiporter *(NHX5/6) (3); 24 > 2 > 7 > 1 > 3 (2)
